A KEGG organism pathway
Organism: Cervus canadensis (wapiti) (Eukaryotes > Animals > Mammals > Artiodactyla)
Projected from a reference pathway through KEGG orthologs, so not all of it need apply to this organism.

[Reactions]
- Succinate + Quinone => Fumarate + Hydroquinone. Quinone + Succinate <=> Hydroquinone + Fumarate (R02164, EC 1.3.5.1). Catalysed by succinate dehydrogenase (ubiquinone) flavoprotein subunit: SDHA (122454570); succinate dehydrogenase (ubiquinone) iron-sulfur subunit: SDHB (122426359), 122427289; succinate dehydrogenase (ubiquinone) cytochrome b560 subunit: 122447513, SDHC (122430311), 122453259; succinate dehydrogenase (ubiquinone) membrane anchor subunit: SDHD (122449644), 122453300, 122453299.
- Ubiquinone + NADH + H+ => Ubiquinol + NAD+. Ubiquinone + NADH + H+ + 4 H+ <=> Ubiquinol + NAD+ + 4 H+ (R11945, EC 7.1.1.2). Catalysed by NADH-ubiquinone oxidoreductase chain 1: ND1 (59433129); NADH-ubiquinone oxidoreductase chain 2: ND2 (59433132); NADH-ubiquinone oxidoreductase chain 3: ND3 (59433141); NADH-ubiquinone oxidoreductase chain 4: ND4 (59433123); NADH-ubiquinone oxidoreductase chain 4L: ND4L (59433142); NADH-ubiquinone oxidoreductase chain 5: ND5 (59433145); NADH-ubiquinone oxidoreductase chain 6: ND6 (59433112); NADH dehydrogenase (ubiquinone) Fe-S protein 1: NDUFS1 (122426201); NADH dehydrogenase (ubiquinone) Fe-S protein 2: NDUFS2 (122430438); NADH dehydrogenase (ubiquinone) Fe-S protein 3: NDUFS3 (122449338); NADH dehydrogenase (ubiquinone) Fe-S protein 7: NDUFS7 (122439962); NADH dehydrogenase (ubiquinone) Fe-S protein 8: NDUFS8 (122431249); NADH dehydrogenase (ubiquinone) flavoprotein 1: NDUFV1 (122431141); NADH dehydrogenase (ubiquinone) flavoprotein 2: 122439648, NDUFV2 (122425704), 122421989.
- Ubiquinone + Succinate <=> Ubiquinol + Fumarate (R13223, EC 1.3.5.1). Catalysed by succinate dehydrogenase (ubiquinone) flavoprotein subunit: SDHA; succinate dehydrogenase (ubiquinone) iron-sulfur subunit: SDHB, 122427289.

[Other genes on the map]
- NDUFS4 (122454277): NADH dehydrogenase [ubiquinone] iron-sulfur protein 4, mitochondrial [K03937]
- NDUFS5 (122437187): NADH dehydrogenase [ubiquinone] iron-sulfur protein 5 [K03938]
- NDUFS6 (122454390): NADH dehydrogenase [ubiquinone] iron-sulfur protein 6, mitochondrial [K03939]
- NDUFV3 (122445384): NADH dehydrogenase [ubiquinone] flavoprotein 3, mitochondrial isoform X1 [K03944]
- 122434193: NADH dehydrogenase [ubiquinone] 1 alpha subcomplex subunit 1-like [K03945]
- NDUFA1 (122435278): NADH dehydrogenase [ubiquinone] 1 alpha subcomplex subunit 1 [K03945]
- 122446206: NADH dehydrogenase [ubiquinone] 1 alpha subcomplex subunit 1 [K03945]
- NDUFA2 (122439822): NADH dehydrogenase [ubiquinone] 1 alpha subcomplex subunit 2 isoform X1 [K03946]
- NDUFA3 (122421167): NADH dehydrogenase [ubiquinone] 1 alpha subcomplex subunit 3 [K03947]
- 122450819: NADH dehydrogenase [ubiquinone] 1 alpha subcomplex subunit 3-like [K03947]
- 122437046: NADH dehydrogenase [ubiquinone] 1 alpha subcomplex subunit 3-like [K03947]
- 122449198: cytochrome c oxidase subunit NDUFA4-like [K03948]
- 122432478: cytochrome c oxidase subunit NDUFA4-like [K03948]
- 122433568: cytochrome c oxidase subunit NDUFA4-like [K03948]
- 122450395: cytochrome c oxidase subunit NDUFA4 [K03948]
- COXFA4L2 (122427449): NADH dehydrogenase [ubiquinone] 1 alpha subcomplex subunit 4-like 2 [K03948]
- COXFA4 (122438143): cytochrome c oxidase subunit NDUFA4 [K03948]
- NDUFA5 (122438590): NADH dehydrogenase [ubiquinone] 1 alpha subcomplex subunit 5 isoform X1 [K03949]
- 122453228: NADH dehydrogenase [ubiquinone] 1 alpha subcomplex subunit 5 [K03949]
- NDUFA6 (122423357): NADH dehydrogenase [ubiquinone] 1 alpha subcomplex subunit 6 [K03950]
- NDUFA7 (122440332): NADH dehydrogenase [ubiquinone] 1 alpha subcomplex subunit 7 [K03951]
- NDUFA8 (122442112): NADH dehydrogenase [ubiquinone] 1 alpha subcomplex subunit 8 [K03952]
- NDUFA9 (122423628): NADH dehydrogenase [ubiquinone] 1 alpha subcomplex subunit 9, mitochondrial [K03953]
- NDUFA10 (122437317): NADH dehydrogenase [ubiquinone] 1 alpha subcomplex subunit 10, mitochondrial [K03954]
- NDUFA11 (122440280): NADH dehydrogenase [ubiquinone] 1 alpha subcomplex subunit 11 [K03956]
- NDUFA12 (122427505): NADH dehydrogenase [ubiquinone] 1 alpha subcomplex subunit 12 isoform X1 [K11352]
- NDUFA13 (122440796): NADH dehydrogenase [ubiquinone] 1 alpha subcomplex subunit 13 [K11353]
- 122424053: NADH dehydrogenase [ubiquinone] 1 beta subcomplex subunit 1-like [K03957]
- 122434670: LOW QUALITY PROTEIN: NADH dehydrogenase [ubiquinone] 1 beta subcomplex subunit 1-like [K03957]
- NDUFB1 (122455060): NADH dehydrogenase [ubiquinone] 1 beta subcomplex subunit 1 [K03957]
- NDUFB2 (122438724): NADH dehydrogenase [ubiquinone] 1 beta subcomplex subunit 2, mitochondrial [K03958]
- NDUFB3 (122426862): NADH dehydrogenase [ubiquinone] 1 beta subcomplex subunit 3 isoform X1 [K03959]
- NDUFB4 (122445595): NADH dehydrogenase [ubiquinone] 1 beta subcomplex subunit 4 [K03960]
- NDUFB5 (122444903): NADH dehydrogenase [ubiquinone] 1 beta subcomplex subunit 5, mitochondrial isoform X1 [K03961]
- NDUFB6 (122453334): NADH dehydrogenase [ubiquinone] 1 beta subcomplex subunit 6 isoform X1 [K03962]
- NDUFB7 (122440564): NADH dehydrogenase [ubiquinone] 1 beta subcomplex subunit 7 [K03963]
- NDUFB8 (122446042): NADH dehydrogenase [ubiquinone] 1 beta subcomplex subunit 8, mitochondrial isoform X1 [K03964]
- NDUFB9 (122451002): NADH dehydrogenase [ubiquinone] 1 beta subcomplex subunit 9 [K03965]
- NDUFB10 (122433010): NADH dehydrogenase [ubiquinone] 1 beta subcomplex subunit 10 [K03966]
- NDUFB11 (122434584): NADH dehydrogenase [ubiquinone] 1 beta subcomplex subunit 11, mitochondrial [K11351]
- NDUFC1 (122452454): NADH dehydrogenase [ubiquinone] 1 subunit C1, mitochondrial isoform X1 [K03967]
- 122445960: NADH dehydrogenase [ubiquinone] 1 subunit C1 [K03967]
- 122420886: cytochrome b-c1 complex subunit Rieske [K00411; EC 7.1.1.8]
- CYTB (59433146): cytochrome b [K00412]
- 122451456: cytochrome c1 [K00413]
- 122424937: cytochrome b-c1 complex subunit 1 [K00414]
- 122432998: cytochrome b-c1 complex subunit 2 [K00415]
- 122445477: LOW QUALITY PROTEIN: cytochrome b-c1 complex subunit 2 [K00415]
- 122439251: cytochrome b-c1 complex subunit 6 [K00416]
- 122425616: cytochrome b-c1 complex subunit 6 [K00416]
- 122437032: cytochrome b-c1 complex subunit 6 [K00416]
- 122423806: cytochrome b-c1 complex subunit 7-like [K00417]
- 122441814: cytochrome b-c1 complex subunit 7-like [K00417]
- 122451168: cytochrome b-c1 complex subunit 7-like [K00417]
- 122450812: cytochrome b-c1 complex subunit 7 [K00417]
- 122439933: cytochrome b-c1 complex subunit 8 [K00418]
- 122421203: cytochrome b-c1 complex subunit 9 [K00419]
- 122439947: cytochrome b-c1 complex subunit 10 [K00420]
- 122444922: protoheme IX farnesyltransferase [K02257; EC 2.5.1.141]
- COX3 (59433120): cytochrome c oxidase subunit III [K02262]
- COX1 (59433137): cytochrome c oxidase subunit I [K02256; EC 7.1.1.9]
- COX2 (59433139): cytochrome c oxidase subunit II [K02261]
- 122448767: cytochrome c oxidase subunit 4 isoform 2 [K02263]
- 122420491: cytochrome c oxidase subunit 4 isoform 1 [K02263]
- 122455265: cytochrome c oxidase subunit 5A [K02264]
- 122441380: cytochrome c oxidase subunit 5B [K02265]
- 122451077: cytochrome c oxidase subunit 5B [K02265]
- 122434949: cytochrome c oxidase subunit 5B [K02265]
- 122433259: cytochrome c oxidase subunit 6A2 [K02266]
- 122422557: cytochrome c oxidase subunit 6A1 [K02266]
- 122420930: cytochrome c oxidase subunit 6B2 [K02267]
- 122421476: cytochrome c oxidase subunit 6B1 [K02267]
- 122451325: cytochrome c oxidase subunit 6C [K02268]
- 122447978: cytochrome c oxidase subunit 7A2 [K02270]
- 122421478: cytochrome c oxidase subunit 7A1 [K02270]
- 122422560: cytochrome c oxidase subunit 7A2 [K02270]
- 122422583: cytochrome c oxidase subunit 7A2 [K02270]
- COX7A2L (122441612): cytochrome c oxidase subunit 7A-related protein [K02270]
- 122426825: cytochrome c oxidase subunit 7A2 [K02270]
- 122453780: cytochrome c oxidase subunit 7A2 [K02270]
- 122428957: cytochrome c oxidase subunit 7A2 [K02270]
- 122422191: cytochrome c oxidase subunit 7B2 [K02271]
- 122444030: cytochrome c oxidase subunit 7B [K02271]
- 122435324: cytochrome c oxidase subunit 7B [K02271]
- 122427709: cytochrome c oxidase subunit 7B [K02271]
- 122439556: cytochrome c oxidase subunit 7C [K02272]
- 122439557: cytochrome c oxidase subunit 7C [K02272]
- 122448012: cytochrome c oxidase subunit 7C [K02272]
- 122448035: cytochrome c oxidase subunit 7C [K02272]
- 122450590: cytochrome c oxidase subunit 7C [K02272]
- 122424390: cytochrome c oxidase subunit 7C [K02272]
- 122423440: cytochrome c oxidase subunit 7C [K02272]
- 122425524: cytochrome c oxidase subunit 7C [K02272]
- 122434662: cytochrome c oxidase subunit 7C [K02272]
- 122428229: cytochrome c oxidase subunit 7C [K02272]
- 122442248: cytochrome c oxidase subunit 7C [K02272]
- 122431334: cytochrome c oxidase subunit 8A [K02273]
- 122419635: cytochrome c oxidase subunit 8C [K02273]
- 122451100: cytochrome c oxidase assembly protein COX11 [K02258]
- COX15 (122446050): cytochrome c oxidase assembly protein COX15 homolog [K02259; EC 1.17.99.9]
- 122445585: cytochrome c oxidase copper chaperone [K02260]
- 122438479: cytochrome c [K08738]
- 122440592: cytochrome c [K08738]
- 122432475: cytochrome c-like [K08738]
- 122434040: cytochrome c [K08738]
- 122435448: cytochrome c [K08738]
- 122443337: cytochrome c-like [K08738]
- 122453615: cytochrome c [K08738]
- 122444772: cytochrome c-like [K08738]
- 122454513: cytochrome c-like [K08738]
- 122436938: cytochrome c-like [K08738]
- ATP5F1A (122425554): ATP synthase subunit alpha, mitochondrial [K02132]
- ATP5F1B (122427238): ATP synthase subunit beta, mitochondrial [K02133; EC 7.1.2.2]
- ATP5F1C (122448133): ATP synthase subunit gamma, mitochondrial isoform X1 [K02136]
- 122424880: ATP synthase subunit gamma [K02136]
- ATP5F1D (122439970): ATP synthase subunit delta, mitochondrial [K02134]
- ATP5F1E (122448321): ATP synthase subunit epsilon, mitochondrial [K02135]
- 122423437: ATP synthase subunit epsilon [K02135]
- 122428930: ATP synthase subunit epsilon [K02135]
- 122430038: ATP synthase subunit O [K02137]
- ATP5PO (122428707): ATP synthase subunit O, mitochondrial [K02137]
- ATP6 (59433124): ATP synthase F0 subunit 6 [K02126]
- 122432978: LOW QUALITY PROTEIN: ATP synthase F(0) complex subunit B1 [K02127]
- ATP5PB (122436545): ATP synthase F(0) complex subunit B1, mitochondrial [K02127]
- 122438915: LOW QUALITY PROTEIN: ATP synthase F(0) complex subunit C2 [K02128]
- ATP5MC1 (122442942): ATP synthase F(0) complex subunit C1, mitochondrial [K02128]
- 122444138: ATP synthase F(0) complex subunit C1 [K02128]
- 122443765: ATP synthase F(0) complex subunit C3 [K02128]
- ATP5MC3 (122453549): ATP synthase F(0) complex subunit C3, mitochondrial [K02128]
- ATP5MC2 (122427418): ATP synthase F(0) complex subunit C2, mitochondrial [K02128]
- 122441026: ATP synthase subunit d [K02138]
- ATP5PD (122436557): ATP synthase subunit d, mitochondrial [K02138]
- 122424303: ATP synthase subunit d [K02138]
- 122424329: ATP synthase subunit d [K02138]
- 122446227: ATP synthase subunit e [K02129]
- ATP5MF (122433240): ATP synthase subunit f, mitochondrial isoform X1 [K02130]
- 122437947: ATP synthase subunit g [K02140]
- ATP5MG (122450022): ATP synthase subunit g, mitochondrial [K02140]
- 122451326: ATP synthase subunit g [K02140]
- 122431389: ATP synthase subunit g [K02140]
- 122453589: ATP synthase subunit g [K02140]
- 122453831: ATP synthase subunit g [K02140]
- 122454212: ATP synthase subunit g [K02140]
- 122454421: ATP synthase subunit g [K02140]
- ATP5PF (122428825): ATP synthase-coupling factor 6, mitochondrial isoform X1 [K02131]
- 122428755: ATP synthase-coupling factor 6 [K02131]
- ATP8 (59433140): ATP synthase F0 subunit 8 [K02125]
- ATP6V1A (122445555): V-type proton ATPase catalytic subunit A [K02145; EC 7.1.2.2]
- ATP6V1B2 (122431847): V-type proton ATPase subunit B, brain isoform [K02147]
- ATP6V1B1 (122441527): V-type proton ATPase subunit B, kidney isoform [K02147]
- ATP6V1C2 (122442070): V-type proton ATPase subunit C 2 isoform X1 [K02148]
- ATP6V1C1 (122451092): V-type proton ATPase subunit C 1 [K02148]
- 122450380: V-type proton ATPase subunit D-like [K02149]
- 122452510: V-type proton ATPase subunit D-like [K02149]
- ATP6V1D (122443775): V-type proton ATPase subunit D [K02149]
- 122446188: V-type proton ATPase subunit D-like [K02149]
- ATP6V1E1 (122423035): V-type proton ATPase subunit E 1 [K02150]
- ATP6V1E2 (122441639): V-type proton ATPase subunit E 2 isoform X1 [K02150]
- 122453727: V-type proton ATPase subunit E 1-like [K02150]
- 122427754: LOW QUALITY PROTEIN: V-type proton ATPase subunit E 1-like [K02150]
- ATP6V1F (122438622): V-type proton ATPase subunit F [K02151]
- ATP6V1G1 (122431701): V-type proton ATPase subunit G 1 [K02152]
- 122423111: V-type proton ATPase subunit G 1-like [K02152]
- ATP6V1G3 (122452259): V-type proton ATPase subunit G 3 [K02152]
- 122428355: V-type proton ATPase subunit G 1 [K02152]
- ATP6V1G2 (122429765): V-type proton ATPase subunit G 2 isoform X1 [K02152]
- ATP6V1H (122451129): V-type proton ATPase subunit H isoform X1 [K02144]
- ATP6V0A4 (122438699): V-type proton ATPase 116 kDa subunit A [K02154]
- TCIRG1 (122431007): V-type proton ATPase 116 kDa subunit a3 isoform X1 [K02154]
- ATP6V0A1 (122441547): V-type proton ATPase 116 kDa subunit a1 isoform X1 [K02154]
- ATP6V0A2 (122424477): V-type proton ATPase 116 kDa subunit a2 isoform X1 [K02154]
- ATP6V0C (122432969): V-type proton ATPase 16 kDa proteolipid subunit [K02155]
- ATP6V0B (122437090): V-type proton ATPase 21 kDa proteolipid subunit [K03661]
- ATP6V0D1 (122420473): V-type proton ATPase subunit d 1 [K02146]
- ATP6V0D2 (122451264): V-type proton ATPase subunit d 2 isoform X1 [K02146]
- ATP6V0E2 (122438846): V-type proton ATPase subunit e 2 [K02153]
- ATP6V0E1 (122454287): V-type proton ATPase subunit e 1 [K02153]
- 122438902: V-type proton ATPase subunit e 1-like [K02153]
- ATP6AP1 (122434690): V-type proton ATPase subunit S1 isoform X1 [K03662]
- ATP4A (122421382): potassium-transporting ATPase alpha chain 1 [K01542; EC 7.2.2.19]
- ATP4B (122447558): potassium-transporting ATPase subunit beta isoform X1 [K01543; EC 7.2.2.19]
- ATP12A (122447536): potassium-transporting ATPase alpha chain 2 [K01544; EC 7.2.2.19]
- PPA2 (122422089): inorganic pyrophosphatase 2, mitochondrial isoform X1 [K01507; EC 3.6.1.1]
- 122432907: LOW QUALITY PROTEIN: inorganic pyrophosphatase-like [K01507; EC 3.6.1.1]
- 122451665: LOW QUALITY PROTEIN: inorganic pyrophosphatase-like [K01507; EC 3.6.1.1]
- PPA1 (122446456): inorganic pyrophosphatase [K01507; EC 3.6.1.1]
- LHPP (122445940): phospholysine phosphohistidine inorganic pyrophosphate phosphatase isoform X1 [K11725; EC 3.6.1.1, 3.1.3.-]

The pathway described above: Oxidative phosphorylation - Cervus canadensis (wapiti)
KEGG pathway ccad00190
Class: Metabolism > Energy metabolism

[Modules complete in this genome]
- NADH:ubiquinone oxidoreductase, mitochondria (M00142)
- NADH dehydrogenase (ubiquinone) Fe-S protein/flavoprotein complex, mitochondria (M00143)
- Succinate dehydrogenase (ubiquinone) (M00148)
- Cytochrome bc1 complex respiratory unit (M00151)
- Cytochrome bc1 complex (M00152)
- Cytochrome c oxidase (M00154)
- F-type ATPase, eukaryotes (M00158)
- V-type ATPase, eukaryotes (M00160)
